THOC6
Organism: Homo sapiens

Predicted complexes listed under this subunit:
- ANXA11, THOC6, DNAI1 [hu.MAP2]